Riboflavin biosynthesis in Micromonospora coxensis

Class: Cofactor biosynthesis. Proteins placed by automatic annotation (unreviewed entries).

Sub-pathway: 2-hydroxy-3-oxobutyl phosphate from D-ribulose 5-phosphate
Step 1 of 1: 3,4-dihydroxy-2-butanone-4-phosphate synthase (EC 4.1.99.12); GTP cyclohydrolase II (EC 3.5.4.25). Genes: ribBA (GA0070614_5356, A0A1C5JTY6)
  D-ribulose 5-phosphate = (2S)-2-hydroxy-3-oxobutyl phosphate + formate + H(+) [RHEA:18457]
  GTP + 4 H2O = 2,5-diamino-6-hydroxy-4-(5-phosphoribosylamino)-pyrimidine + formate + 2 phosphate + 3 H(+) [RHEA:23704]

Sub-pathway: 5-amino-6-(D-ribitylamino)uracil from GTP
Step 1 of 4: GTP cyclohydrolase II (EC 3.5.4.25). Genes: GA0070614_1083 (A0A1C5HD42)
  GTP + 4 H2O = 2,5-diamino-6-hydroxy-4-(5-phosphoribosylamino)-pyrimidine + formate + 2 phosphate + 3 H(+) [RHEA:23704]
Step 2 of 4: diaminohydroxyphosphoribosylaminopyrimidine deaminase (EC 3.5.4.26); 5-amino-6-(5-phosphoribosylamino)uracil reductase (EC 1.1.1.193). Genes: GA0070614_5353 (A0A1C5JUM9)
  2,5-diamino-6-hydroxy-4-(5-phosphoribosylamino)-pyrimidine + H2O + H(+) = 5-amino-6-(5-phospho-D-ribosylamino)uracil + NH4(+) [RHEA:21868]
  5-amino-6-(5-phospho-D-ribitylamino)uracil + NADP(+) = 5-amino-6-(5-phospho-D-ribosylamino)uracil + NADPH + H(+) [RHEA:17845]

Sub-pathway: riboflavin from 2-hydroxy-3-oxobutyl phosphate and 5-amino-6-(D-ribitylamino)uracil
Step 1 of 2: 6,7-dimethyl-8-ribityllumazine synthase (EC 2.5.1.78). Genes: ribH (GA0070614_5357, A0A1C5JU51)
  (2S)-2-hydroxy-3-oxobutyl phosphate + 5-amino-6-(D-ribitylamino)uracil = 6,7-dimethyl-8-(1-D-ribityl)lumazine + phosphate + 2 H2O + H(+) [RHEA:26152]
